Ubiquinone biosynthesis in Pleurotus ostreatus

Class: Cofactor biosynthesis. Proteins placed by automatic annotation (unreviewed entries).

Member: 2-methoxy-6-polyprenyl-1,4-benzoquinol methylase (EC 2.1.1.201). Genes: COQ5 (PC9H_010975, A0A8H7DMH0)
  a 2-methoxy-6-(all-trans-polyprenyl)benzene-1,4-diol + S-adenosyl-L-methionine = a 5-methoxy-2-methyl-3-(all-trans-polyprenyl)benzene-1,4-diol + S-adenosyl-L-homocysteine + H(+) [RHEA:28286]
Member: 3-demethylubiquinol 3-O-methyltransferase (EC 2.1.1.64); polyprenyldihydroxybenzoate methyltransferase (EC 2.1.1.114). Genes: COQ3 (PC9H_006548, A0A8H7DU68)
  a 3-demethylubiquinol + S-adenosyl-L-methionine = a ubiquinol + S-adenosyl-L-homocysteine + H(+) [RHEA:44380]
  a 3-demethylubiquinone + S-adenosyl-L-methionine = a ubiquinone + S-adenosyl-L-homocysteine [RHEA:81215]
  a 3,4-dihydroxy-5-(all-trans-polyprenyl)benzoate + S-adenosyl-L-methionine = a 4-hydroxy-3-methoxy-5-(all-trans-polyprenyl)benzoate + S-adenosyl-L-homocysteine + H(+) [RHEA:44452]
Member: 4-hydroxybenzoate polyprenyltransferase (EC 2.5.1.39). Genes: PC9H_006126 (A0A8H6ZT86), COQ2 (PC9H_005205, A0A8H7DVB0)
  an all-trans-polyprenyl diphosphate + 4-hydroxybenzoate = a 4-hydroxy-3-(all-trans-polyprenyl)benzoate + diphosphate [RHEA:44504]
Member: 3-demethoxyubiquinol 3-hydroxylase (EC 1.14.99.60). Genes: COQ7 (PC9H_001170, A0A8H7A650)
  a 5-methoxy-2-methyl-3-(all-trans-polyprenyl)benzene-1,4-diol + AH2 + O2 = a 3-demethylubiquinol + A + H2O [RHEA:50908]
Member: 4-hydroxy-3-methoxy-5-polyprenylbenzoate decarboxylase (EC 4.1.1.130). Genes: COQ4 (PC9H_009376, A0A8H7DP76)
  a 4-hydroxy-3-methoxy-5-(all-trans-polyprenyl)benzoate + H(+) = a 2-methoxy-6-(all-trans-polyprenyl)phenol + CO2 [RHEA:81179]
Member: 2-methoxy-6-polyprenylphenol 4-hydroxylase (EC 1.14.15.46); 4-hydroxy-3-polyprenylbenzoate 5-hydroxylase (EC 1.14.15.45). Genes: COQ6 (PC9H_006487, A0A8H6ZTT5)
  a 2-methoxy-6-(all-trans-polyprenyl)phenol + 2 reduced [2Fe-2S]-[ferredoxin] + O2 + 2 H(+) = a 2-methoxy-6-(all-trans-polyprenyl)benzene-1,4-diol + 2 oxidized [2Fe-2S]-[ferredoxin] + H2O [RHEA:81183]
  a 4-hydroxy-3-(all-trans-polyprenyl)benzoate + 2 reduced [2Fe-2S]-[ferredoxin] + O2 + 2 H(+) = a 3,4-dihydroxy-5-(all-trans-polyprenyl)benzoate + 2 oxidized [2Fe-2S]-[ferredoxin] + H2O [RHEA:81195]
Other members. Genes: PC9H_009395 (A0A8H6ZPC4)
